Tetrahydrofolate biosynthesis in Enterocloster clostridioformis

Class: Cofactor biosynthesis. Proteins placed by automatic annotation (unreviewed entries).

Sub-pathway: 5,6,7,8-tetrahydrofolate from 7,8-dihydrofolate
Step 1 of 1: dihydrofolate reductase (EC 1.5.1.3). Genes: dfrA (NCTC11224_02453, A0A174HW82)
  (6S)-5,6,7,8-tetrahydrofolate + NADP(+) = 7,8-dihydrofolate + NADPH + H(+) [RHEA:15009]

Not placed at a step:
Other members. Genes: dfrD (NCTC11224_02452, A0A2X2TZ69)
